MapMan bin: Protein biosynthesis > ribosome biogenesis > rRNA biosynthesis > ITS2 rRNA removal
Species: Panicum hallii
Database: MapMan bin assignment (PLAZA 5.0)
Identifier: 17.1.1.9
Parent bin: Protein biosynthesis > ribosome biogenesis > rRNA biosynthesis
Child terms with annotated genes: Protein biosynthesis > ribosome biogenesis > rRNA biosynthesis > ITS2 rRNA removal > pre-rRNA cleavage factor (LAS1) (2); Protein biosynthesis > ribosome biogenesis > rRNA biosynthesis > ITS2 rRNA removal > polynucleotide kinase (GRC3) (1); Protein biosynthesis > ribosome biogenesis > rRNA biosynthesis > ITS2 rRNA removal > rRNA processing factor (APUM24) (1)

Protein biosynthesis > ribosome biogenesis > rRNA biosynthesis > ITS2 rRNA removal > pre-rRNA cleavage factor (LAS1) (2):
- Pahal.5G117300
- Pahal.5G119600

Protein biosynthesis > ribosome biogenesis > rRNA biosynthesis > ITS2 rRNA removal > polynucleotide kinase (GRC3) (1):
Pahal.5G501200

Protein biosynthesis > ribosome biogenesis > rRNA biosynthesis > ITS2 rRNA removal > rRNA processing factor (APUM24) (1):
Pahal.9G020900
